Riboflavin biosynthesis in Roseovarius nubinhibens ISM

Class: Cofactor biosynthesis. Proteins placed by automatic annotation (unreviewed entries).

Sub-pathway: 2-hydroxy-3-oxobutyl phosphate from D-ribulose 5-phosphate
Step 1 of 1: 3,4-dihydroxy-2-butanone-4-phosphate synthase (EC 4.1.99.12). Genes: ribB (ISM_00120, A3SH16)
  D-ribulose 5-phosphate = (2S)-2-hydroxy-3-oxobutyl phosphate + formate + H(+) [RHEA:18457]

Sub-pathway: 5-amino-6-(D-ribitylamino)uracil from GTP
Step 1 of 4: GTP cyclohydrolase II (EC 3.5.4.25). Genes: ribA (ISM_07415, A3SL75)
  GTP + 4 H2O = 2,5-diamino-6-hydroxy-4-(5-phosphoribosylamino)-pyrimidine + formate + 2 phosphate + 3 H(+) [RHEA:23704]
Step 2 of 4: diaminohydroxyphosphoribosylaminopyrimidine deaminase (EC 3.5.4.26); 5-amino-6-(5-phosphoribosylamino)uracil reductase (EC 1.1.1.193). Genes: ISM_13030 (A3SMV0)
  2,5-diamino-6-hydroxy-4-(5-phosphoribosylamino)-pyrimidine + H2O + H(+) = 5-amino-6-(5-phospho-D-ribosylamino)uracil + NH4(+) [RHEA:21868]
  5-amino-6-(5-phospho-D-ribitylamino)uracil + NADP(+) = 5-amino-6-(5-phospho-D-ribosylamino)uracil + NADPH + H(+) [RHEA:17845]

Sub-pathway: riboflavin from 2-hydroxy-3-oxobutyl phosphate and 5-amino-6-(D-ribitylamino)uracil
Step 1 of 2: 6,7-dimethyl-8-ribityllumazine synthase (EC 2.5.1.78). Genes: ribH (ISM_00115, A3SH15), ribH (ISM_10606, A3SR09)
  (2S)-2-hydroxy-3-oxobutyl phosphate + 5-amino-6-(D-ribitylamino)uracil = 6,7-dimethyl-8-(1-D-ribityl)lumazine + phosphate + 2 H2O + H(+) [RHEA:26152]
